Aminoacyl-tRNA synthetases in Pengzhenrongella sicca LRZ-2

Genome GCF_017569225.1 (Actinomycetota); 21 of 26 orthologous groups present.

- AlaS, Alanyl-tRNA synthetase (COG0013; EC 6.1.1.7): J4E96_RS11505 (WP_227422247.1, 892 aa)
- ArgS, Arginyl-tRNA synthetase (COG0018; EC 6.1.1.19): J4E96_RS15745 (WP_227423012.1, 559 aa)
- AspS, Aspartyl-tRNA synthetase (COG0173; EC 6.1.1.12): J4E96_RS11550 (WP_227422256.1, 595 aa)
- CysS, Cysteinyl-tRNA synthetase (COG0215; EC 6.1.1.16): J4E96_RS01945 (WP_227424123.1, 482 aa), J4E96_RS07525 (WP_227425140.1, 428 aa)
- GatA, Asp-tRNAAsn/Glu-tRNAGln amidotransferase A subunit or related amidase (COG0154; EC 6.3.5.7): J4E96_RS12700 (WP_227422467.1, 427 aa), J4E96_RS15365 (WP_227422943.1, 519 aa)
- GatB, Asp-tRNAAsn/Glu-tRNAGln amidotransferase B subunit (COG0064): J4E96_RS15360 (WP_227422942.1, 507 aa)
- GatC, Asp-tRNAAsn/Glu-tRNAGln amidotransferase C subunit (COG0721): J4E96_RS15370 (WP_227422944.1, 98 aa)
- GRS1, Glycyl-tRNA synthetase (COG0423; EC 6.1.1.14): J4E96_RS13955 (WP_227422698.1, 461 aa)
- HisS, Histidyl-tRNA synthetase (COG0124; EC 6.1.1.21): J4E96_RS11570 (WP_227422260.1, 472 aa)
- IleS, Isoleucyl-tRNA synthetase (COG0060; EC 6.1.1.5): J4E96_RS06045 (WP_227424868.1, 1089 aa)
- LeuS, Leucyl-tRNA synthetase (COG0495; EC 6.1.1.4): J4E96_RS14165 (WP_227425771.1, 965 aa)
- LysU, Lysyl-tRNA synthetase (class II) (COG1190; EC 6.1.1.6): J4E96_RS01780 (WP_227425627.1, 486 aa)
- MetG, Methionyl-tRNA synthetase (COG0143; EC 6.1.1.10): J4E96_RS16655 (WP_227423172.1, 542 aa), J4E96_RS19745 (WP_227423723.1, 499 aa)
- PheS, Phenylalanyl-tRNA synthetase alpha subunit (COG0016; EC 6.1.1.20): J4E96_RS07005 (WP_227425050.1, 357 aa)
- PheT, Phenylalanyl-tRNA synthetase beta subunit (COG0072; EC 6.1.1.20): J4E96_RS07010 (WP_227425051.1, 853 aa)
- ProS, Prolyl-tRNA synthetase (COG0442; EC 6.1.1.15): J4E96_RS06355 (WP_227424929.1, 609 aa)
- SerS, Seryl-tRNA synthetase (COG0172; EC 6.1.1.11): J4E96_RS00525 (WP_227423885.1, 428 aa)
- TrpS, Tryptophanyl-tRNA synthetase (COG0180; EC 6.1.1.2): J4E96_RS15990 (WP_227423054.1, 349 aa)
- TyrS, Tyrosyl-tRNA synthetase (COG0162; EC 6.1.1.1): J4E96_RS07110 (WP_227425071.1, 426 aa)
- ThrS, Threonyl-tRNA synthetase (COG0441; EC 6.1.1.3): J4E96_RS11680 (WP_227422281.1, 674 aa)
- ValS, Valyl-tRNA synthetase (COG0525; EC 6.1.1.9): J4E96_RS05775 (WP_227424818.1, 903 aa)
Not found in this genome: AsnS (COG0017), GlyS (COG0751), GlyQ (COG0752), LysS (COG1384), SepRS (COG2024)
